Organism: Malikia spinosa. Proteins placed by automatic annotation (unreviewed entries).

Sub-pathway: biotin from 7,8-diaminononanoate
Step 2 of 2: biotin synthase (EC 2.8.1.6). Genes: bioB (C6P61_16545, A0A2S9KAD6)
  (4R,5S)-dethiobiotin + (sulfur carrier)-SH + 2 reduced [2Fe-2S]-[ferredoxin] + 2 S-adenosyl-L-methionine = (sulfur carrier)-H + biotin + 2 5'-deoxyadenosine + 2 L-methionine + 2 oxidized [2Fe-2S]-[ferredoxin] [RHEA:22060]

Pathway: biotin biosynthesis (cofactor biosynthesis) in Malikia spinosa.
